MapMan bin: Lipid metabolism > glycerolipid biosynthesis > phosphatidate > endoplasmic reticulum phosphatidate biosynthesis
Species: Carpinus fangiana
Database: MapMan bin assignment (PLAZA 5.0)
Identifier: 5.2.1.2
Parent bin: Lipid metabolism > glycerolipid biosynthesis > phosphatidate
Child terms with annotated genes: Lipid metabolism > glycerolipid biosynthesis > phosphatidate > endoplasmic reticulum phosphatidate biosynthesis > NAD-dependent glycerol-3-phosphate dehydrogenase (2); Lipid metabolism > glycerolipid biosynthesis > phosphatidate > endoplasmic reticulum phosphatidate biosynthesis > glycerol-3-phosphate acyltransferase (GPAT4-8) (3); Lipid metabolism > glycerolipid biosynthesis > phosphatidate > endoplasmic reticulum phosphatidate biosynthesis > lysophosphatidate acyltransferase (LPAT) (5)

Lipid metabolism > glycerolipid biosynthesis > phosphatidate > endoplasmic reticulum phosphatidate biosynthesis > NAD-dependent glycerol-3-phosphate dehydrogenase (2):
Cfa010838 Cfa016780

Lipid metabolism > glycerolipid biosynthesis > phosphatidate > endoplasmic reticulum phosphatidate biosynthesis > glycerol-3-phosphate acyltransferase (GPAT4-8) (3):
Cfa017237, Cfa001447, Cfa003910

Lipid metabolism > glycerolipid biosynthesis > phosphatidate > endoplasmic reticulum phosphatidate biosynthesis > lysophosphatidate acyltransferase (LPAT) (5):
Cfa004976, Cfa009759, Cfa016859, Cfa018445, Cfa024155
